Organism: Imperialibacter roseus P4T, genome GCF_032999765.1 (Bacteroidota); 2 of 3 orthologous groups of one pathway present.

- LipA, Lipoate synthase (COG0320; EC 2.8.1.8): RT717_RS26430 (WP_317489329.1, 295 aa)
- LipB, Lipoate-protein ligase B (COG0321; EC 2.3.1.181): RT717_RS26500 (WP_317489338.1, 243 aa)
Not found in this genome: LplA (COG0095)

Pathway or system: Lipoate biosynthesis.
